A KEGG organism pathway
Organism: Acinetobacter defluvii (Prokaryotes > Bacteria > other Gammaproteobacteria > Acinetobacter)
Genes are placed on KEGG's reference pathway by orthology. The organism may not use every step.

Reaction sequence 1:
1. L-Aspartate => 4-Phospho-L-aspartate. ATP + L-Aspartate <=> ADP + 4-Phospho-L-aspartate (R00480, EC 2.7.2.4). Catalysed by aspartate kinase: DJ533_07975.
2. 4-Phospho-L-aspartate => L-Aspartate 4-semialdehyde. L-Aspartate 4-semialdehyde + Orthophosphate + NADP+ <=> 4-Phospho-L-aspartate + NADPH + H+ (R02291, EC 1.2.1.11). Catalysed by aspartate-semialdehyde dehydrogenase: asd (DJ533_16730).
3. L-Aspartate 4-semialdehyde <=> L-Homoserine. L-Homoserine + NAD+ <=> L-Aspartate 4-semialdehyde + NADH + H+ (R01773, EC 1.1.1.3). Catalysed by homoserine dehydrogenase: DJ533_04195. Alternatively: L-Homoserine + NADP+ <=> L-Aspartate 4-semialdehyde + NADPH + H+ (R01775, EC 1.1.1.3). Catalysed by homoserine dehydrogenase: DJ533_04195.
4. L-Homoserine => O-Phospho-L-homoserine. ATP + L-Homoserine <=> ADP + O-Phospho-L-homoserine (R01771, EC 2.7.1.39). Catalysed by phosphoserine / homoserine phosphotransferase: thrH (DJ533_13190); homoserine kinase type II: DJ533_17740.
5. O-Phospho-L-homoserine => L-Threonine. O-Phospho-L-homoserine + H2O <=> L-Threonine + Orthophosphate (R01466, EC 4.2.3.1). Catalysed by threonine synthase: DJ533_04190.

Reaction sequence 2:
1. 3-Phospho-D-glycerate <=> 3-Phosphonooxypyruvate. 3-Phospho-D-glycerate + NAD+ <=> 3-Phosphonooxypyruvate + NADH + H+ (R01513, EC 1.1.1.95). Catalysed by D-3-phosphoglycerate dehydrogenase / 2-oxoglutarate reductase: serA (DJ533_17195).
2. 3-Phosphonooxypyruvate <=> O-Phospho-L-serine. O-Phospho-L-serine + 2-Oxoglutarate <=> 3-Phosphonooxypyruvate + L-Glutamate (R04173, EC 2.6.1.52). Catalysed by phosphoserine aminotransferase: serC (DJ533_07100).
3. O-Phospho-L-serine => L-Serine. O-Phospho-L-serine + H2O <=> L-Serine + Orthophosphate (R00582, EC 3.1.3.3). Catalysed by phosphoserine phosphatase: serB (DJ533_18010); phosphoserine / homoserine phosphotransferase: thrH.

Further reactions:
- L-Aspartate 4-semialdehyde => L-2,4-Diaminobutanoate. L-Glutamate + L-Aspartate 4-semialdehyde <=> 2-Oxoglutarate + L-2,4-Diaminobutanoate (R06977, EC 2.6.1.76). Catalysed by diaminobutyrate-2-oxoglutarate transaminase: DJ533_12205.
- Glycine <=> L-Serine. 5,10-Methylenetetrahydrofolate + Glycine + H2O <=> Tetrahydrofolate + L-Serine (R00945, EC 2.1.2.1). Catalysed by glycine hydroxymethyltransferase: DJ533_13355.
- L-Serine => Pyruvate. L-Serine <=> Pyruvate + Ammonia (R00220, EC 4.3.1.19). Catalysed by threonine dehydratase: ilvA (DJ533_08880).
- Dihydrolipoylprotein => Lipoylprotein. Dihydrolipoylprotein + NAD+ <=> Lipoylprotein + NADH + H+ (R03815, EC 1.8.1.4). Catalysed by dihydrolipoyl dehydrogenase: lpdA (DJ533_06725), DJ533_15925.
- L-2,4-Diaminobutanoate => 1,3-Diaminopropane. L-2,4-Diaminobutanoate <=> 1,3-Diaminopropane + CO2 (R07650, EC 4.1.1.86). Catalysed by L-2,4-diaminobutyrate decarboxylase: DJ533_12200.
- L-Threonine => 2-Oxobutanoate. L-Threonine <=> 2-Oxobutanoate + Ammonia (R00996, EC 4.3.1.19). Catalysed by threonine dehydratase: ilvA.
- L-Serine => Phosphatidylserine. CDP-diacylglycerol + L-Serine <=> CMP + Phosphatidylserine (R01800, EC 2.7.8.8). Catalysed by CDP-diacylglycerol---serine O-phosphatidyltransferase: pssA (DJ533_05285).
- L-Serine => L-Tryptophan. L-Serine + Indoleglycerol phosphate <=> L-Tryptophan + D-Glyceraldehyde 3-phosphate + H2O (R02722, EC 4.2.1.20). Catalysed by tryptophan synthase alpha chain: DJ533_05830, DJ533_09740; tryptophan synthase beta chain: trpB (DJ533_05490), trpB (DJ533_09205), trpB (DJ533_09735).
- D-Glycerate <=> Hydroxypyruvate. D-Glycerate + NAD+ <=> Hydroxypyruvate + NADH + H+ (R01388, EC 1.1.1.29, 1.1.1.81). Catalysed by glycerate dehydrogenase: DJ533_17090; glyoxylate/hydroxypyruvate/2-ketogluconate reductase: DJ533_11740.
- D-Glycerate <=> Hydroxypyruvate. D-Glycerate + NADP+ <=> Hydroxypyruvate + NADPH + H+ (R01392, EC 1.1.1.79, 1.1.1.81). Catalysed by glyoxylate/hydroxypyruvate/2-ketogluconate reductase: DJ533_11740.
- D-Glycerate => 2-Phospho-D-glycerate. D-Glycerate + ATP <=> 2-Phospho-D-glycerate + ADP (R08572, EC 2.7.1.165). Catalysed by glycerate 2-kinase: DJ533_16635.
- 2-Phospho-D-glycerate <=> 3-Phospho-D-glycerate (R01518, EC 5.4.2.12). Catalysed by 2,3-bisphosphoglycerate-independent phosphoglycerate mutase: DJ533_04155.

Other genes on the map:
- gcvH (DJ533_10375): glycine cleavage system protein GcvH [K02437]

Compounds on the reference map, across all species:
CO2; Ammonia; Pyruvate; Glycine; Glyoxylate; L-Aspartate; L-Serine; L-Tryptophan; L-Cysteine; Tetrahydrofolate; 2-Oxobutanoate; Choline; 5,10-Methylenetetrahydrofolate; Hydroxypyruvate; L-Threonine; 3-Phospho-D-glycerate; Sarcosine; D-Glycerate; L-Homoserine; Creatine; 5-Aminolevulinate; L-Aspartate 4-semialdehyde; Methylglyoxal; Betaine aldehyde; Guanidinoacetate; 2-Phospho-D-glycerate; Betaine; D-Serine; 1,3-Diaminopropane; O-Phospho-L-serine; N,N-Dimethylglycine; O-Phospho-L-homoserine; [Protein]-S8-aminomethyldihydrolipoyllysine; Aminoacetone; Lipoylprotein; L-Cystathionine; Phosphatidylserine; Dihydrolipoylprotein; 4-Phospho-L-aspartate; (R)-1-Aminopropan-2-ol; 3-Phosphonooxypyruvate; L-2,4-Diaminobutanoate; L-2-Amino-3-oxobutanoic acid; L-Allothreonine; Ectoine; N(gamma)-Acetyldiaminobutyrate; 5-Hydroxyectoine; N(alpha)-Acetyl-L-2,4-diaminobutyrate; (2S,3S)-2-Acetamido-3-hydroxy-4-aminobutyrate; 4-Amino-L-allothreonine

Name of this pathway: Glycine, serine and threonine metabolism - Acinetobacter defluvii
KEGG pathway adv00260
Class: Metabolism > Amino acid metabolism

Serine is derived from 3-phospho-D-glycerate, an intermediate of glycolysis, and glycine is derived from serine. Threonine is an essential amino acid, which animals cannot synthesize. In bacteria and plants, threonine is derived from aspartate.

Modules complete in this genome:
- Serine biosynthesis, glycerate-3P => serine (M00020)
- Threonine biosynthesis, aspartate => homoserine => threonine (M00018)

Related pathways:
- Glycolysis / Gluconeogenesis; Citrate cycle (TCA cycle); Purine metabolism; Alanine, aspartate and glutamate metabolism; Cysteine and methionine metabolism; Valine, leucine and isoleucine biosynthesis; Lysine biosynthesis; Arginine and proline metabolism; Cyanoamino acid metabolism; D-Amino acid metabolism; Glycerophospholipid metabolism; Pyruvate metabolism; Glyoxylate and dicarboxylate metabolism; Propanoate metabolism; Methane metabolism; Porphyrin metabolism; Sulfur metabolism
